L-arginine degradation via ADI pathway in Cutibacterium avidum ATCC 25577

Class: Amino-acid degradation. Proteins placed by automatic annotation (unreviewed entries).

Sub-pathway: carbamoyl phosphate from L-arginine
Step 1 of 2: arginine deiminase (EC 3.5.3.6). Genes: arcA (HMPREF9153_0320, G4CUW3)
  L-arginine + H2O = L-citrulline + NH4(+) [RHEA:19597]
